Organism: Brenneria goodwinii. Proteins placed by automatic annotation (unreviewed entries).

Sub-pathway: 7,8-diaminononanoate from 8-amino-7-oxononanoate (SAM route)
Step 1 of 1: adenosylmethionine--8-amino-7-oxononanoate transaminase (EC 2.6.1.62). Genes: bioA (BN1221_03559c, A0A0G4JYZ5)
  (8S)-8-amino-7-oxononanoate + S-adenosyl-L-methionine = S-adenosyl-4-methylsulfanyl-2-oxobutanoate + (7R,8S)-7,8-diammoniononanoate [RHEA:16861]

Sub-pathway: biotin from 7,8-diaminononanoate
Step 1 of 2: dethiobiotin synthase (EC 6.3.3.3). Genes: bioD (BN1221_03563, A0A0G4JYW9), bioD (BN1221_04165c, A0A0G4K0C2)
  (7R,8S)-7,8-diammoniononanoate + CO2 + ATP = (4R,5S)-dethiobiotin + ADP + phosphate + 3 H(+) [RHEA:15805]
Step 2 of 2: biotin synthase (EC 2.8.1.6). Genes: bioB (BN1221_03560, A0A0G4JYP9)
  (4R,5S)-dethiobiotin + (sulfur carrier)-SH + 2 reduced [2Fe-2S]-[ferredoxin] + 2 S-adenosyl-L-methionine = (sulfur carrier)-H + biotin + 2 5'-deoxyadenosine + 2 L-methionine + 2 oxidized [2Fe-2S]-[ferredoxin] [RHEA:22060]

Not placed at a step:
Member: enoyl-[acyl-carrier-protein] reductase (NADH) (EC 1.3.1.9). Genes: BN1221_03969c (A0A0G4K014)
  a 2,3-saturated acyl-[ACP] + NAD(+) = a (2E)-enoyl-[ACP] + NADH + H(+) [RHEA:10240]
Member: malonyl-[acyl-carrier protein] O-methyltransferase (EC 2.1.1.197). Genes: bioC (BN1221_03562, A0A0G4JYT6)
  malonyl-[ACP] + S-adenosyl-L-methionine = malonyl-[ACP] methyl ester + S-adenosyl-L-homocysteine [RHEA:17105]
Member: 8-amino-7-oxononanoate synthase (EC 2.3.1.47). Genes: bioF (BN1221_03561, A0A0G4JZH4)
  6-carboxyhexanoyl-[ACP] + L-alanine + H(+) = (8S)-8-amino-7-oxononanoate + holo-[ACP] + CO2 [RHEA:42288]
Member: pimeloyl-[acyl-carrier protein] methyl ester esterase (EC 3.1.1.85). Genes: bioH (BN1221_02007, A0A0G4JUI7)
  6-carboxyhexanoyl-[ACP] methyl ester + H2O = 6-carboxyhexanoyl-[ACP] + methanol + H(+) [RHEA:42700]

Pathway: biotin biosynthesis (cofactor biosynthesis) in Brenneria goodwinii.
